Pathway: Steroid biosynthesis - Globicephala melas (long-finned pilot whale)
KEGG pathway gmf00100
Organism: Globicephala melas (long-finned pilot whale) (Eukaryotes > Animals > Mammals > Artiodactyla)
Genes are placed on KEGG's reference pathway by orthology. The organism may not use every step.
Class: Metabolism > Lipid metabolism

Cholesterol biosynthesis, FPP => cholesterol (module M00101, complete in this genome)
1. trans,trans-Farnesyl diphosphate => Presqualene diphosphate. 2 trans,trans-Farnesyl diphosphate <=> Diphosphate + Presqualene diphosphate (R00702, EC 2.5.1.21). Catalysed by farnesyl-diphosphate farnesyltransferase: FDFT1 (115864963).
2. Presqualene diphosphate => Squalene. Presqualene diphosphate + NADPH + H+ <=> Diphosphate + Squalene + NADP+ (R02872, EC 2.5.1.21). Catalysed by farnesyl-diphosphate farnesyltransferase: FDFT1.
3. Squalene => (S)-2,3-Epoxysqualene. Squalene + Oxygen + [Reduced NADPH---hemoprotein reductase] <=> (S)-2,3-Epoxysqualene + [Oxidized NADPH---hemoprotein reductase] + H2O (R02874, EC 1.14.14.17). Catalysed by squalene monooxygenase: SQLE (115863225).
4. (S)-2,3-Epoxysqualene <=> Lanosterol (R03199, EC 5.4.99.7). Catalysed by lanosterol synthase: LSS (115841574).
5. Lanosterol => 4,4-Dimethyl-5alpha-cholesta-8,14,24-trien-3beta-ol. Lanosterol + 3 [Reduced NADPH---hemoprotein reductase] + 3 Oxygen <=> 4,4-Dimethyl-5alpha-cholesta-8,14,24-trien-3beta-ol + Formate + 3 [Oxidized NADPH---hemoprotein reductase] + 4 H2O (R05640, EC 1.14.14.154). Catalysed by sterol 14alpha-demethylase: CYP51A1 (115853715).
6. 4,4-Dimethyl-5alpha-cholesta-8,14,24-trien-3beta-ol => 14-Demethyllanosterol. 14-Demethyllanosterol + NADP+ <=> 4,4-Dimethyl-5alpha-cholesta-8,14,24-trien-3beta-ol + NADPH + H+ (R05639, EC 1.3.1.70). Catalysed by Delta14-sterol reductase: TM7SF2 (115840555); Delta14-sterol reductase (lamin-B receptor): LBR (115859451).
7. 14-Demethyllanosterol => 4alpha-Methylzymosterol-4-carboxylate. 14-Demethyllanosterol + 6 Ferrocytochrome b5 + 3 Oxygen + 6 H+ <=> 4alpha-Methylzymosterol-4-carboxylate + 6 Ferricytochrome b5 + 4 H2O (R07509, EC 1.14.18.9). Catalysed by methylsterol monooxygenase: MSMO1 (115847303), 115867741.
8. 4alpha-Methylzymosterol-4-carboxylate => 3-Keto-4-methylzymosterol. 4alpha-Methylzymosterol-4-carboxylate + NADP+ <=> 3-Keto-4-methylzymosterol + NADPH + H+ + CO2 (R07494, EC 1.1.1.170). Catalysed by sterol-4alpha-carboxylate 3-dehydrogenase (decarboxylating): NSDHL (115849890).
9. 3-Keto-4-methylzymosterol => 4alpha-Methylzymosterol. 3-Keto-4-methylzymosterol + NADPH + H+ <=> 4alpha-Methylzymosterol + NADP+ (R07495, EC 1.1.1.270). Catalysed by 17beta-estradiol 17-dehydrogenase / 3beta-hydroxysteroid 3-dehydrogenase: HSD17B7 (115847504).
10. 4alpha-Methylzymosterol => 4alpha-Carboxy-5alpha-cholesta-8,24-dien-3beta-ol. 4alpha-Methylzymosterol + 6 Ferrocytochrome b5 + 3 Oxygen + 6 H+ <=> 4alpha-Carboxy-5alpha-cholesta-8,24-dien-3beta-ol + 6 Ferricytochrome b5 + 4 H2O (R12403, EC 1.14.18.9). Catalysed by methylsterol monooxygenase: MSMO1, 115867741.
11. 4alpha-Carboxy-5alpha-cholesta-8,24-dien-3beta-ol => Zymosterone. 4alpha-Carboxy-5alpha-cholesta-8,24-dien-3beta-ol + NADP+ <=> Zymosterone + NADPH + H+ + CO2 (R12404, EC 1.1.1.170). Catalysed by sterol-4alpha-carboxylate 3-dehydrogenase (decarboxylating): NSDHL.
12. Zymosterone => Zymosterol. Zymosterone + NADPH + H+ <=> Zymosterol + NADP+ (R12405, EC 1.1.1.270). Catalysed by 17beta-estradiol 17-dehydrogenase / 3beta-hydroxysteroid 3-dehydrogenase: HSD17B7.
13. Zymosterol <=> 5alpha-Cholest-8-en-3beta-ol. Zymosterol + NADPH + H+ <=> 5alpha-Cholest-8-en-3beta-ol + NADP+ (R07498, EC 1.3.1.72). Catalysed by Delta24-sterol reductase: DHCR24 (115860456).
14. 5alpha-Cholest-8-en-3beta-ol => Lathosterol. Lathosterol <=> 5alpha-Cholest-8-en-3beta-ol (R03353, EC 5.3.3.5). Catalysed by cholestenol Delta-isomerase: EBP (115847145).
15. Lathosterol => 7-Dehydrocholesterol. Lathosterol + 2 Ferrocytochrome b5 + Oxygen + 2 H+ <=> 7-Dehydrocholesterol + 2 Ferricytochrome b5 + 2 H2O (R07215, EC 1.14.19.20). Catalysed by Delta7-sterol 5-desaturase: SC5D (115843529).
16. 7-Dehydrocholesterol => Cholesterol. Cholesterol + NAD+ <=> 7-Dehydrocholesterol + NADH + H+ (R01451, EC 1.3.1.21). Catalysed by 7-dehydrocholesterol reductase: DHCR7 (115840401). Alternatively: Cholesterol + NADP+ <=> 7-Dehydrocholesterol + NADPH + H+ (R01456, EC 1.3.1.21). Catalysed by 7-dehydrocholesterol reductase: DHCR7.

Cholecalciferol biosynthesis (module M00103, complete in this genome)
1. 7-Dehydrocholesterol => Vitamin D3. 7-Dehydrocholesterol + hn <=> Vitamin D3 (R03311). Non-enzymatic.
2. Vitamin D3 => Calcidiol. Calcidiol + [Oxidized NADPH---hemoprotein reductase] + H2O <=> Vitamin D3 + [Reduced NADPH---hemoprotein reductase] + Oxygen (R03611, EC 1.14.14.24). Catalysed by vitamin D 25-hydroxylase: CYP2R1 (115839600).
3. Calcidiol => Calcitriol. Calcidiol + 2 Reduced adrenal ferredoxin + 2 H+ + Oxygen <=> Calcitriol + Oxidized adrenal ferredoxin + H2O (R03610, EC 1.14.15.18). Catalysed by calcidiol 1-monooxygenase (25-hydroxyvitamin D3 1alpha-hydroxylase): CYP27B1 (115858539).

Further reactions
Obtusifoliol => 4alpha-Methyl-5alpha-ergosta-8,14,24(28)-trien-3beta-ol. Obtusifoliol + 3 [Reduced NADPH---hemoprotein reductase] + 3 Oxygen <=> 4alpha-Methyl-5alpha-ergosta-8,14,24(28)-trien-3beta-ol + Formate + 3 [Oxidized NADPH---hemoprotein reductase] + 4 H2O (R05731, EC 1.14.14.154). Catalysed by sterol 14alpha-demethylase: CYP51A1.
4alpha-Methyl-5alpha-ergosta-8,14,24(28)-trien-3beta-ol => 4alpha-Methylfecosterol. 4alpha-Methyl-5alpha-ergosta-8,14,24(28)-trien-3beta-ol + NADPH + H+ <=> 4alpha-Methylfecosterol + NADP+ (R07483, EC 1.3.1.70). Catalysed by Delta14-sterol reductase: TM7SF2.
4alpha-Methylfecosterol <=> 24-Methylenelophenol (R07484, EC 5.3.3.5). Catalysed by cholestenol Delta-isomerase: EBP.
Delta7-Avenasterol => 5-Dehydroavenasterol. Delta7-Avenasterol + 2 Ferrocytochrome b5 + Oxygen + 2 H+ <=> 5-Dehydroavenasterol + 2 Ferricytochrome b5 + 2 H2O (R07486, EC 1.14.19.20). Catalysed by Delta7-sterol 5-desaturase: SC5D.
5-Dehydroavenasterol <=> Isofucosterol (R07487, EC 1.3.1.21). Catalysed by 7-dehydrocholesterol reductase: DHCR7.
Isofucosterol => beta-Sitosterol. Isofucosterol + NADPH + H+ <=> beta-Sitosterol + NADP+ (R07488, EC 1.3.1.-). Catalysed by Delta24-sterol reductase: DHCR24.
Episterol => 5-Dehydroepisterol. Episterol + 2 Ferrocytochrome b5 + Oxygen + 2 H+ <=> 5-Dehydroepisterol + 2 Ferricytochrome b5 + 2 H2O (R07491, EC 1.14.19.20). Catalysed by Delta7-sterol 5-desaturase: SC5D.
5-Dehydroepisterol <=> 24-Methylenecholesterol (R07492, EC 1.3.1.21). Catalysed by 7-dehydrocholesterol reductase: DHCR7.
24-Methylenecholesterol => Campesterol. 24-Methylenecholesterol + NADPH + H+ <=> Campesterol + NADP+ (R07493, EC 1.3.1.-). Catalysed by Delta24-sterol reductase: DHCR24.
Episterol => 5,7,24(28)-Ergostatrienol. Episterol + 2 Ferrocytochrome b5 + Oxygen + 2 H+ <=> 5,7,24(28)-Ergostatrienol + 2 Ferricytochrome b5 + 2 H2O (R07505). Catalysed by Delta7-sterol 5-desaturase: SC5D.
24-Methylenecholesterol => 24-epi-Campesterol. 24-Methylenecholesterol + NADPH + H+ <=> 24-epi-Campesterol + NADP+ (R11096, EC 1.3.1.-). Catalysed by Delta24-sterol reductase: DHCR24.
Lanosterol <=> 24,25-Dihydrolanosterol. Lanosterol + NADPH + H+ <=> 24,25-Dihydrolanosterol + NADP+ (R03689, EC 1.3.1.72). Catalysed by Delta24-sterol reductase: DHCR24.
Lanosterol => 4,4-Dimethyl-5alpha-cholesta-8,14,24-trien-3beta-ol. Lanosterol + 6 Reduced ferredoxin + 6 H+ + 3 Oxygen <=> 4,4-Dimethyl-5alpha-cholesta-8,14,24-trien-3beta-ol + Formate + 6 Oxidized ferredoxin + 4 H2O (R12323, EC 1.14.15.36). Catalysed by sterol 14alpha-demethylase: CYP51A1.
14-Demethyllanosterol <=> 4,4-Dimethyl-5alpha-cholesta-8-en-3beta-ol. 14-Demethyllanosterol + NADPH + H+ <=> 4,4-Dimethyl-5alpha-cholesta-8-en-3beta-ol + NADP+ (R07499, EC 1.3.1.72). Catalysed by Delta24-sterol reductase: DHCR24.
Zymosterol <=> 5alpha-Cholesta-7,24-dien-3beta-ol (R04804, EC 5.3.3.5). Catalysed by cholestenol Delta-isomerase: EBP.
7-Dehydrodesmosterol <=> 7-Dehydrocholesterol. 7-Dehydrodesmosterol + NADPH + H+ <=> 7-Dehydrocholesterol + NADP+ (R07507, EC 1.3.1.72). Catalysed by Delta24-sterol reductase: DHCR24.
Lathosterol <=> 5alpha-Cholesta-7,24-dien-3beta-ol. Lathosterol + NADP+ <=> 5alpha-Cholesta-7,24-dien-3beta-ol + NADPH + H+ (R05703, EC 1.3.1.72). Catalysed by Delta24-sterol reductase: DHCR24.
Cholesterol <=> Desmosterol. Cholesterol + NADP+ <=> Desmosterol + H+ + NADPH (R01457, EC 1.3.1.72). Catalysed by Delta24-sterol reductase: DHCR24.
Cholesterol ester => Cholesterol. Cholesterol ester + H2O <=> Cholesterol + Fatty acid (R01462, EC 3.1.1.13). Catalysed by lysosomal acid lipase/cholesteryl ester hydrolase: LIPA (115857759); bile salt-stimulated lipase: CEL (115842954).
Calcidiol => Secalciferol. Calcidiol + 2 Reduced adrenal ferredoxin + 2 H+ + Oxygen <=> Secalciferol + 2 Oxidized adrenal ferredoxin + H2O (R09516, EC 1.14.15.16). Catalysed by vitamin D3 24-hydroxylase: CYP24A1 (115843254).
Calcitriol => Calcitetrol. Calcitriol + 2 Reduced adrenal ferredoxin + 2 H+ + Oxygen <=> Calcitetrol + 2 Oxidized adrenal ferredoxin + H2O (R09515, EC 1.14.15.16). Catalysed by vitamin D3 24-hydroxylase: CYP24A1.

Modules complete in this genome
Cholecalciferol biosynthesis (M00103)
Cholesterol biosynthesis, FPP => cholesterol (M00101)
